# Vesicle trafficking > Golgi-ER retrograde trafficking > Coat protein I (COPI) coatomer machinery > coat protein complex > cargo adaptor F-subcomplex > subunit zeta

Organism: Asparagus officinalis
Source: MapMan bin assignment (PLAZA 5.0)

Genes assigned to this bin (3):
- evm.TU.AsparagusV1_04.360.V1.1
- evm.TU.AsparagusV1_10.1817.V1.1
- evm.TU.AsparagusV1_01.1602.V1.1

Identifier: 22.2.1.1.4.4
Parent bin: Vesicle trafficking > Golgi-ER retrograde trafficking > Coat protein I (COPI) coatomer machinery > coat protein complex > cargo adaptor F-subcomplex
